EMBL GEMs Mycobacterium szulgai DSM 44166: Alanine and Aspartate Metabolism
Organism: Mycobacterium szulgai DSM 44166
6 reactions and 10 genes.
The model file names no subsystems; reactions are grouped by the subsystem or pathway that their identifiers have in BiGG, VMH, KEGG or MetaCyc, so a group may be only a fragment of its pathway.

1. Alanine racemase, EC 5.1.1.1
   L-Alanine ⇌ D-Alanine  (cytosol)
   Genes: WP_085672480.1

2. D-Amino acid dehydrogenase, EC 1.4.99.1
   D-Alanine + Flavin adenine dinucleotide oxidized + H2O → Flavin adenine dinucleotide reduced + Ammonium + Pyruvate  (cytosol)
   Genes: WP_085674528.1

3. L-asparaginase, EC 3.5.1.38
   L-Asparagine + H2O → L-Aspartate + Ammonium  (cytosol)
   Genes: WP_085673448.1

4. Asparagine synthase (glutamine-hydrolysing), EC 6.3.5.4
   L-Aspartate + ATP + L-Glutamine + H2O → AMP + L-Asparagine + L-Glutamate + H+ + Diphosphate  (cytosol)
   Genes: WP_085672065.1

5. Aspartate transaminase, EC 2.6.1.1
   2-Oxoglutarate + L-Aspartate ⇌ L-Glutamate + Oxaloacetate  (cytosol)
   Genes: WP_085669995.1 or WP_085670195.1 or WP_085670985.1 or WP_085672298.1 or WP_085672549.1

6. L-aspartate oxidase, EC 1.4.3.2
   L-Aspartate + H2O + O2 → Hydrogen peroxide + Ammonium + Oxaloacetate  (cytosol)
   Genes: WP_085673367.1